L-isoleucine biosynthesis in Haloplanus salinarum

Class: Amino-acid biosynthesis. Proteins placed by automatic annotation (unreviewed entries).

Sub-pathway: L-isoleucine from 2-oxobutanoate
Step 1 of 4: acetolactate synthase (EC 2.2.1.6). Genes: ilvN (EI982_01505, A0A6B9F5A9), ilvB (EI982_09035, A0A6B9F9J4), ilvB (EI982_01500, A0A6B9FBQ0)
  2 pyruvate + H(+) = (2S)-2-acetolactate + CO2 [RHEA:25249]
Step 2 of 4: ketol-acid reductoisomerase (NADP(+)) (EC 1.1.1.86); ketol-acid reductoisomerase [NAD(P)(+)] (EC 1.1.1.383); ketol-acid reductoisomerase (NAD(+)) (EC 1.1.1.382). Genes: ilvC (EI982_01510, A0A6B9F2U9)
  (2R)-2,3-dihydroxy-3-methylbutanoate + NADP(+) = (2S)-2-acetolactate + NADPH + H(+) [RHEA:22068]
  (2R,3R)-2,3-dihydroxy-3-methylpentanoate + NADP(+) = (S)-2-ethyl-2-hydroxy-3-oxobutanoate + NADPH + H(+) [RHEA:13493]
  (2R)-2,3-dihydroxy-3-methylbutanoate + NAD(+) = (2S)-2-acetolactate + NADH + H(+) [RHEA:30627]
Step 3 of 4: dihydroxy-acid dehydratase (EC 4.2.1.9). Genes: ilvD (EI982_15640, A0A6B9FGE9)
  (2R,3R)-2,3-dihydroxy-3-methylpentanoate = (S)-3-methyl-2-oxopentanoate + H2O [RHEA:27694]
  (2R)-2,3-dihydroxy-3-methylbutanoate = 3-methyl-2-oxobutanoate + H2O [RHEA:24809]
Step 4 of 4: branched-chain-amino-acid transaminase (EC 2.6.1.42). Genes: ilvE (EI982_11215, A0A6B9F4D4)
  L-isoleucine + 2-oxoglutarate = (S)-3-methyl-2-oxopentanoate + L-glutamate [RHEA:24801]
  L-valine + 2-oxoglutarate = 3-methyl-2-oxobutanoate + L-glutamate [RHEA:24813]
  L-leucine + 2-oxoglutarate = 4-methyl-2-oxopentanoate + L-glutamate [RHEA:18321]

Not placed at a step:
Other members. Genes: EI982_09240 (A0A6B9FEP8)
